Glycine, serine and threonine metabolism - Bacteroides zhangwenhongii
KEGG pathway bza00260
Organism: Bacteroides zhangwenhongii (Prokaryotes > Bacteria > Bacteroidota > Bacteroides)
Derived from the reference map by orthology, which does not show that the pathway is active here.
Only part of this genome's gene assignments is listed here.
Class: Metabolism > Amino acid metabolism

## Threonine biosynthesis, aspartate => homoserine => threonine (module M00018, partly present)
1) L-Aspartate => 4-Phospho-L-aspartate. ATP + L-Aspartate <=> ADP + 4-Phospho-L-aspartate (R00480, EC 2.7.2.4). Catalysed by bifunctional aspartokinase / homoserine dehydrogenase 1: thrA (ACNOHN_01330).
2) 4-Phospho-L-aspartate => L-Aspartate 4-semialdehyde. Reaction R02291.
3) L-Aspartate 4-semialdehyde <=> L-Homoserine. L-Homoserine + NAD+ <=> L-Aspartate 4-semialdehyde + NADH + H+ (R01773, EC 1.1.1.3). Catalysed by bifunctional aspartokinase / homoserine dehydrogenase 1: thrA. Alternatively: L-Homoserine + NADP+ <=> L-Aspartate 4-semialdehyde + NADPH + H+ (R01775, EC 1.1.1.3). Catalysed by bifunctional aspartokinase / homoserine dehydrogenase 1: thrA.
4) L-Homoserine => O-Phospho-L-homoserine. Reaction R01771.
5) O-Phospho-L-homoserine => L-Threonine. O-Phospho-L-homoserine + H2O <=> L-Threonine + Orthophosphate (R01466, EC 4.2.3.1). Catalysed by threonine synthase: thrC (ACNOHN_01320).

## Serine biosynthesis, glycerate-3P => serine (module M00020, partly present)
1) 3-Phospho-D-glycerate <=> 3-Phosphonooxypyruvate. Reaction R01513.
2) 3-Phosphonooxypyruvate <=> O-Phospho-L-serine. O-Phospho-L-serine + 2-Oxoglutarate <=> 3-Phosphonooxypyruvate + L-Glutamate (R04173, EC 2.6.1.52). Catalysed by phosphoserine aminotransferase: serC (ACNOHN_18350).
3) O-Phospho-L-serine => L-Serine. O-Phospho-L-serine + H2O <=> L-Serine + Orthophosphate (R00582, EC 3.1.3.3). Catalysed by phosphoserine phosphatase: serB (ACNOHN_17290).

## Glycine cleavage system (module M00621, partly present)
1) Glycine + Lipoylprotein => [Protein]-S8-aminomethyldihydrolipoyllysine + CO2. Reaction R03425.
2) [Protein]-S8-aminomethyldihydrolipoyllysine + Tetrahydrofolate <=> Dihydrolipoylprotein + 5,10-Methylenetetrahydrofolate + Ammonia (R04125, EC 2.1.2.10). Catalysed by glycine cleavage system T protein (aminomethyltransferase): gcvT (ACNOHN_21400).
3) Dihydrolipoylprotein => Lipoylprotein. Dihydrolipoylprotein + NAD+ <=> Lipoylprotein + NADH + H+ (R03815, EC 1.8.1.4). Catalysed by dihydrolipoyl dehydrogenase: lpdA (ACNOHN_04365), lpdA (ACNOHN_20915).
4) From the substrate of step 2: Glycine + Tetrahydrofolate => Ammonia + 5,10-Methylenetetrahydrofolate. Glycine + Tetrahydrofolate + NAD+ <=> 5,10-Methylenetetrahydrofolate + Ammonia + CO2 + NADH + H+ (R01221, EC 1.4.1.27). Catalysed by dihydrolipoyl dehydrogenase: lpdA; glycine cleavage system T protein (aminomethyltransferase): gcvT; glycine cleavage system H protein: gcvH (ACNOHN_07665).

## Further reactions
- Glycine <=> L-Serine. 5,10-Methylenetetrahydrofolate + Glycine + H2O <=> Tetrahydrofolate + L-Serine (R00945, EC 2.1.2.1). Catalysed by glycine hydroxymethyltransferase: glyA (ACNOHN_16485).
- Glycine <=> L-2-Amino-3-oxobutanoic acid. Acetyl-CoA + Glycine <=> CoA + L-2-Amino-3-oxobutanoic acid (R00371, EC 2.3.1.29). Catalysed by glycine C-acetyltransferase: kbl (ACNOHN_14490).
- L-Serine => L-Tryptophan. L-Serine + Indoleglycerol phosphate <=> L-Tryptophan + D-Glyceraldehyde 3-phosphate + H2O (R02722, EC 4.2.1.20). Catalysed by tryptophan synthase alpha chain: trpA (ACNOHN_15100).
- 2-Phospho-D-glycerate <=> 3-Phospho-D-glycerate (R01518, EC 5.4.2.11, 5.4.2.12). Catalysed by 2,3-bisphosphoglycerate-dependent phosphoglycerate mutase: gpmA (ACNOHN_12605), gpmA (ACNOHN_21575); 2,3-bisphosphoglycerate-independent phosphoglycerate mutase: gpmI (ACNOHN_03095).
